Other types of O-glycan biosynthesis - Arachis duranensis
KEGG pathway adu00514
Organism: Arachis duranensis (Eukaryotes > Plants > Eudicots > Pea family)
Projected from a reference pathway through KEGG orthologs, so not all of it need apply to this organism.
Only part of this genome's gene assignments is listed here.
Class: Metabolism > Glycan biosynthesis and metabolism

Reactions
* GDP-L-fucose + [Protein]-L-serine <=> GDP + G13052 (R09295, EC 2.4.1.221). Catalysed by peptide-O-fucosyltransferase: 107469258, 107473228, 107491882.
* UDP-N-acetyl-D-glucosamine + [Protein]-L-serine <=> UDP + G12573 (R09304, EC 2.4.1.255). Catalysed by protein O-GlcNAc transferase: 107465691, 107472611, 107476183, 107491990.

Other genes on the map
* 107471575: peptidyl serine alpha-galactosyltransferase [K20781; EC 2.4.1.-]
* 107462826: hydroxyproline O-arabinosyltransferase RDN2 [K20782; EC 2.4.2.58]
* 107495332: hydroxyproline O-arabinosyltransferase 1 isoform X1 [K20782; EC 2.4.2.58]
* 107496624: hydroxyproline O-arabinosyltransferase PLENTY [K20782; EC 2.4.2.58]
